Amino sugar and nucleotide sugar metabolism - Paraburkholderia dioscoreae
KEGG pathway pdio00520
Organism: Paraburkholderia dioscoreae (Prokaryotes > Bacteria > Betaproteobacteria > Paraburkholderia)
Derived from the reference map by orthology, which does not show that the pathway is active here.
Class: Metabolism > Glycan biosynthesis and metabolism

UDP-MurNAc biosynthesis, Fru-6P => UDP-MurNAc (module M00995, complete in this genome):
(1) D-Fructose 6-phosphate => D-Glucosamine 6-phosphate. L-Glutamine + D-Fructose 6-phosphate <=> L-Glutamate + D-Glucosamine 6-phosphate (R00768, EC 2.6.1.16). Catalysed by glutamine---fructose-6-phosphate transaminase (isomerizing): PDMSB3_0389, glmS (PDMSB3_1519), glmS (PDMSB3_4145).
(2) D-Glucosamine 6-phosphate <=> alpha-D-Glucosamine 1-phosphate. alpha-D-Glucosamine 1-phosphate <=> D-Glucosamine 6-phosphate (R02060, EC 5.4.2.10). Catalysed by phosphoglucosamine mutase: glmM (PDMSB3_3160).
(3) alpha-D-Glucosamine 1-phosphate => N-Acetyl-alpha-D-glucosamine 1-phosphate. Acetyl-CoA + alpha-D-Glucosamine 1-phosphate <=> CoA + N-Acetyl-alpha-D-glucosamine 1-phosphate (R05332, EC 2.3.1.157). Catalysed by bifunctional UDP-N-acetylglucosamine pyrophosphorylase / glucosamine-1-phosphate N-acetyltransferase: glmU (PDMSB3_4146).
(4) N-Acetyl-alpha-D-glucosamine 1-phosphate => UDP-N-acetyl-alpha-D-glucosamine. UTP + N-Acetyl-alpha-D-glucosamine 1-phosphate <=> Diphosphate + UDP-N-acetyl-alpha-D-glucosamine (R00416, EC 2.7.7.23). Catalysed by bifunctional UDP-N-acetylglucosamine pyrophosphorylase / glucosamine-1-phosphate N-acetyltransferase: glmU.
(5) UDP-N-acetyl-alpha-D-glucosamine => UDP-N-acetyl-3-(1-carboxyvinyl)-D-glucosamine. Phosphoenolpyruvate + UDP-N-acetyl-alpha-D-glucosamine <=> UDP-N-acetyl-3-(1-carboxyvinyl)-D-glucosamine + Orthophosphate (R00660, EC 2.5.1.7). Catalysed by UDP-N-acetylglucosamine 1-carboxyvinyltransferase: murA (PDMSB3_3998).
(6) UDP-N-acetyl-3-(1-carboxyvinyl)-D-glucosamine => UDP-N-acetylmuramate. UDP-N-acetylmuramate + NAD+ <=> UDP-N-acetyl-3-(1-carboxyvinyl)-D-glucosamine + NADH + H+ (R03191, EC 1.3.1.98). Catalysed by UDP-N-acetylmuramate dehydrogenase: murB (PDMSB3_3612). Alternatively: UDP-N-acetylmuramate + NADP+ <=> UDP-N-acetyl-3-(1-carboxyvinyl)-D-glucosamine + NADPH + H+ (R03192, EC 1.3.1.98). Catalysed by UDP-N-acetylmuramate dehydrogenase: murB.

UDP-Glc biosynthesis, Glc => UDP-Glc (module M00549, complete in this genome):
(1) alpha-D-Glucose => alpha-D-Glucose 6-phosphate. ATP + alpha-D-Glucose <=> ADP + alpha-D-Glucose 6-phosphate (R01786, EC 2.7.1.2). Catalysed by glucokinase: glk (PDMSB3_0923). Alternatively: Polyphosphate + alpha-D-Glucose <=> Polyphosphate + alpha-D-Glucose 6-phosphate (R02189, EC 2.7.1.63). Catalysed by polyphosphate glucokinase: PDMSB3_3244.1.
(2) alpha-D-Glucose 6-phosphate <=> D-Glucose 1-phosphate. D-Glucose 1-phosphate <=> alpha-D-Glucose 6-phosphate (R00959, EC 5.4.2.2). Catalysed by phosphoglucomutase: pgm (PDMSB3_1590.1); phosphomannomutase / phosphoglucomutase: pgm (PDMSB3_0811).
(3) D-Glucose 1-phosphate <=> UDP-glucose. UTP + D-Glucose 1-phosphate <=> Diphosphate + UDP-glucose (R00289, EC 2.7.7.9). Catalysed by UTP--glucose-1-phosphate uridylyltransferase: galU (PDMSB3_1343.1), galU (PDMSB3_2101), galU (PDMSB3_3097).

UDP-MurNAc biosynthesis, anhMurNAc => UDP-MurNAc (module M00996, complete in this genome):
(1) 1,6-Anhydro-N-acetyl-beta-muramate => N-Acetylmuramic acid 6-phosphate. ATP + 1,6-Anhydro-N-acetyl-beta-muramate + H2O <=> ADP + N-Acetylmuramic acid 6-phosphate (R12755, EC 2.7.1.170). Catalysed by anhydro-N-acetylmuramic acid kinase: anmK (PDMSB3_3760).
(2) N-Acetylmuramic acid 6-phosphate => N-Acetylmuramate. N-Acetylmuramic acid 6-phosphate + H2O <=> N-Acetylmuramate + Orthophosphate (R11785, EC 3.1.3.105). Catalysed by N-acetyl-D-muramate 6-phosphate phosphatase: mupP (PDMSB3_3317).
(3) N-Acetylmuramate => N-Acetylmuramic acid alpha-1-phosphate. N-Acetylmuramate + ATP <=> N-Acetylmuramic acid alpha-1-phosphate + ADP (R11024, EC 2.7.1.221). Catalysed by N-acetylmuramate 1-kinase: amgK (PDMSB3_0512).
(4) N-Acetylmuramic acid alpha-1-phosphate => UDP-N-acetylmuramate. N-Acetylmuramic acid alpha-1-phosphate + UTP <=> UDP-N-acetylmuramate + Diphosphate (R11025, EC 2.7.7.99). Catalysed by N-acetyl-alpha-D-muramate 1-phosphate uridylyltransferase: murU (PDMSB3_0511).

GDP-Man biosynthesis, Fru-6P => GDP-Man (module M01000, complete in this genome):
(1) D-Fructose 6-phosphate <=> D-Mannose 6-phosphate. D-Mannose 6-phosphate <=> D-Fructose 6-phosphate (R00772, EC 5.3.1.8). Catalysed by mannose-1-phosphate guanylyltransferase / mannose-6-phosphate isomerase: cpsB (PDMSB3_0014.3), cpsB (PDMSB3_0691), cpsB (PDMSB3_1353.1), xanB (PDMSB3_1820), cpsB (PDMSB3_2080), cpsB (PDMSB3_2912.1).
(2) D-Mannose 6-phosphate <=> D-Mannose 1-phosphate (R01818, EC 5.4.2.8). Catalysed by phosphomannomutase / phosphoglucomutase: pgm.
(3) D-Mannose 1-phosphate <=> GDP-mannose. GTP + D-Mannose 1-phosphate <=> Diphosphate + GDP-mannose (R00885, EC 2.7.7.13). Catalysed by mannose-1-phosphate guanylyltransferase / mannose-6-phosphate isomerase: cpsB, xanB.

Further reactions:
  UDP-glucose => UDP-glucuronate. UDP-glucose + H2O + 2 NAD+ <=> UDP-glucuronate + 2 NADH + 2 H+ (R00286, EC 1.1.1.22). Catalysed by UDPglucose 6-dehydrogenase: udg (PDMSB3_1371.1), udg (PDMSB3_2084), udg (PDMSB3_3302).
  UDP-glucose <=> UDP-alpha-D-galactose (R00291, EC 5.1.3.2). Catalysed by UDP-glucose 4-epimerase: galE (PDMSB3_0807), galE (PDMSB3_1518).
  UDP-N-acetyl-alpha-D-glucosamine <=> UDP-N-acetyl-D-mannosamine (R00420, EC 5.1.3.14). Catalysed by UDP-N-acetylglucosamine 2-epimerase (non-hydrolysing): rffE (PDMSB3_0053.3), rffE (PDMSB3_0764), rffE (PDMSB3_2723.1).
  Chitin => N-Acetyl-D-glucosamine. Chitin + H2O <=> N-Acetyl-D-glucosamine + Chitin (R01206, EC 3.2.1.14). Catalysed by chitinase: PDMSB3_1339.
  N-Acetyl-D-glucosamine 6-phosphate => D-Glucosamine 6-phosphate. N-Acetyl-D-glucosamine 6-phosphate + H2O <=> D-Glucosamine 6-phosphate + Acetate (R02059, EC 3.5.1.25). Catalysed by N-acetylglucosamine-6-phosphate deacetylase: PDMSB3_0388.
  N-Acetyl-D-glucosamine => N-Acetyl-D-glucosamine 6-phosphate. Protein N(pi)-phospho-L-histidine + N-Acetyl-D-glucosamine <=> Protein histidine + N-Acetyl-D-glucosamine 6-phosphate (R05199, EC 2.7.1.193). Catalysed by N-acetylglucosamine PTS system EIICBA or EIICB component: nagE (PDMSB3_0391).
  N-Acetyl-D-glucosamine => N-Acetyl-alpha-D-glucosamine 1-phosphate. N-Acetyl-D-glucosamine + ATP <=> N-Acetyl-alpha-D-glucosamine 1-phosphate + ADP (R08968, EC 2.7.1.162, 2.7.1.-). Catalysed by N-acetylmuramate 1-kinase: amgK.
  D-Glucosamine => D-Glucosamine 6-phosphate. ATP + D-Glucosamine <=> ADP + D-Glucosamine 6-phosphate (R01961, EC 2.7.1.8). Catalysed by glucosamine kinase: PDMSB3_4251.
  Chitin => Chitobiose. Chitin + H2O <=> Chitobiose + Chitin (R02334, EC 3.2.1.14). Catalysed by chitinase: PDMSB3_1339.
  Chitobiose => N-Acetyl-D-glucosamine. Chitobiose + H2O <=> 2 N-Acetyl-D-glucosamine (R00022, EC 3.2.1.52). Catalysed by beta-N-acetylhexosaminidase: nagZ (PDMSB3_3199).
  alpha-D-Glucose 6-phosphate <=> beta-D-Fructose 6-phosphate (R02740, EC 5.3.1.9). Catalysed by glucose-6-phosphate isomerase: pgi (PDMSB3_2038).
  alpha-D-Glucose 6-phosphate <=> D-Fructose 6-phosphate (R13199, EC 5.3.1.9). Catalysed by glucose-6-phosphate isomerase: pgi.
  D-Glucose 1-phosphate <=> ADP-glucose. ATP + D-Glucose 1-phosphate <=> Diphosphate + ADP-glucose (R00948, EC 2.7.7.27). Catalysed by glucose-1-phosphate adenylyltransferase: glgC (PDMSB3_1553).
  D-Glucose 1-phosphate => dTDP-glucose. dTTP + D-Glucose 1-phosphate <=> Diphosphate + dTDP-glucose (R02328, EC 2.7.7.24). Catalysed by glucose-1-phosphate thymidylyltransferase: rmlA (PDMSB3_0754), rmlA (PDMSB3_0786).
  D-Mannose => D-Mannose 6-phosphate. Protein N(pi)-phospho-L-histidine + D-Mannose <=> Protein histidine + D-Mannose 6-phosphate (R02630, EC 2.7.1.191). Catalysed by mannose PTS system EIIA component: PDMSB3_0356.
  D-Fructose => D-Fructose 6-phosphate. ATP + D-Fructose <=> ADP + D-Fructose 6-phosphate (R00760, EC 2.7.1.4). Catalysed by fructokinase: PDMSB3_0250.

Modules complete in this genome:
  UDP-Glc biosynthesis, Glc => UDP-Glc (M00549)
  UDP-GlcNAc biosynthesis, prokaryotes, Fru-6P => UDP-GlcNAc (M00909)
  UDP-MurNAc biosynthesis, Fru-6P => UDP-MurNAc (M00995)
  UDP-MurNAc biosynthesis, anhMurNAc => UDP-MurNAc (M00996)
  GDP-Man biosynthesis, Fru-6P => GDP-Man (M01000)
